Reactions with no subsystem in Schizocladia ischiensis (part 10 of 12)
Subsystem of phaeogem Schizocladia ischiensis, a genome-scale metabolic model of Schizocladia ischiensis. It holds 1153 reactions and 3565 genes.

885. RXN-18912
   Man9GlcNAc2-[protein] (isomer 9A1,2,3B1,2,3) + H2O → a [protein]-L-aspartate + α-D-Man-(1→2)-α-D-Man-(1→2)-α-D-Man-(1→3)-[α-D-Man-(1→2)-α-D-Man-(1→3)-[α-D-Man-(1→2)-α-D-Man-(1→6)]-α-D-Man-(1→6)]-β-D-Man-(1→4)-β-D-GlcNAc-(1→4)-α-D-glucosaminylamine  (cytosol)
   Genes: (S_ischiensis_contig20_6082_1) or (S_ischiensis_contig7_18017_1) or (S_ischiensis_contig15_3513_1) or (S_ischiensis_contig24_7585_1) or (S_ischiensis_contig38_11597_1)

886. RXN-18932
   an S-prenyl-L-cysteine + dioxygen + H2O → a polyprenal + hydrogen peroxide + L-cysteine  (cytosol)
   Genes: S_ischiensis_contig23_7002_1

887. RXN-18933
   benzo[a]pyrene-4,5-oxide + H2O → (4R,5R)-benzo[a]pyrene-trans-4,5-dihydrodiol  (cytosol)
   Genes: S_ischiensis_contig14_3423_1

888. RXN-18934
   H2O + styrene oxide → (1S)-1-phenylethane-1,2-diol  (cytosol)
   Genes: S_ischiensis_contig14_3423_1

889. RXN-18935
   2-arachidonoylglycerol + H2O → glycerol + arachidonate + H+  (cytosol)
   Genes: S_ischiensis_contig9_20608_1

890. RXN-18936
   AZD1979 + H2O → M1  (cytosol)
   Genes: S_ischiensis_contig14_3423_1

891. RXN-18998
   L-glutamine + ATP + H2O → N5-phospho-L-glutamine + AMP + phosphate + 2 H+  (cytosol)
   Genes: (S_ischiensis_contig23_6963_1 and S_ischiensis_contig98_21142_1 and S_ischiensis_contig98_21141_1) or (S_ischiensis_contig23_6964_1)

892. protein-glutamine gamma-glutamyltransferase (RXN-19236)
   a [protein]-L-glutamine + serotonin → a [protein] N6-[(5-hydroxy-1H-indol-3-yl)ethyl]-L-glutamine + ammonium  (cytosol)
   Genes: (S_ischiensis_contig45_13342_1) or (S_ischiensis_contig67_17558_1) or (S_ischiensis_contig15_3510_1)

893. RXN-19312
   a 2-lysophosphatidylethanolamine + H2O → a carboxylate + sn-glycero-3-phosphoethanolamine + H+  (cytosol)
   Genes: (S_ischiensis_contig3_9566_1) or (S_ischiensis_contig12_2618_1)

894. RXN-19328
   {[4-({1-[5-(4-methoxyphenyl)-1,3,4-oxadiazole-2-carbonyl]azetidin-3-yl}oxy)phenyl]methyl}(methyl)[(3-methyloxetan-3-yl)methyl]amine + H2O → 2-[({[4-({1-[5-(4-methoxyphenyl)-1,3,4-oxadiazole-2-yl}oxy)phenyl]methyl}(methyl)amino)methyl]-2-methylpropane-1,3-diol  (cytosol)
   Genes: S_ischiensis_contig14_3423_1

895. RXN-19335
   2 ATP + 2 cob(II)alamin + a [reduced flavoprotein] → 2 adenosylcobalamin + 2 triphosphate + an [oxidized flavoprotein] + 2 H+  (cytosol)
   Genes: (predicted_P_fluviatile_contig5_10996_1_vs_S-ischiensis_contig8) or (predicted_SJ11469_vs_S-ischiensis_contig8) or (predicted_P_lacustris_contig1490_3312_1_vs_S-ischiensis_contig8) or (predicted_H_canaliculatus_M_contigs2964_1_1_vs_S-ischiensis_contig8)

896. RXN-19339
   2 ATP + 2 cob(II)yrinate a,c-diamide + a [reduced flavoprotein] → 2 adenosyl-cob(III)yrinate a,c-diamide + 2 triphosphate + an [oxidized flavoprotein] + 2 H+  (cytosol)
   Genes: (predicted_P_fluviatile_contig5_10996_1_vs_S-ischiensis_contig8) or (predicted_SJ11469_vs_S-ischiensis_contig8) or (predicted_P_lacustris_contig1490_3312_1_vs_S-ischiensis_contig8) or (predicted_H_canaliculatus_M_contigs2964_1_1_vs_S-ischiensis_contig8)

897. RXN-19352
   1-(4-methoxyphenyl)-N-methyl-N-[(3-methyloxetan-3-yl)methyl]methanamine + H2O → 2-{[(4-methoxybenzyl)(methyl)amino]methyl}-2-methylpropane-1,3-diol  (cytosol)
   Genes: S_ischiensis_contig14_3423_1

898. RXN-19368
   2 ATP + 2 cob(II)alamin-[CblC-CblD complex] + a [reduced flavoprotein] + 2 an apo-["base-off/His-on" B12-enzyme] → 2 a holo-["base-off/His-on" B12-enzyme] + 2 triphosphate + an [oxidized flavoprotein] + 2 a [cyanocobalamin reductase CblC] + 2 a [cobalamin trafficking protein CblD]  (cytosol)
   Genes: (predicted_P_fluviatile_contig5_10996_1_vs_S-ischiensis_contig8) or (predicted_SJ11469_vs_S-ischiensis_contig8) or (predicted_P_lacustris_contig1490_3312_1_vs_S-ischiensis_contig8) or (predicted_H_canaliculatus_M_contigs2964_1_1_vs_S-ischiensis_contig8)

899. RXN-19369
   2 ATP + 2 cob(II)alamin-[CblC-CblD complex] + a [reduced flavoprotein] + 2 an apo-methylmalonyl-CoA mutase → 2 triphosphate + 2 adenosylcobalamin-[methylmalonyl-CoA mutase] + an [oxidized flavoprotein] + 2 a [cyanocobalamin reductase CblC] + 2 a [cobalamin trafficking protein CblD]  (cytosol)
   Genes: (predicted_P_fluviatile_contig5_10996_1_vs_S-ischiensis_contig8) or (predicted_SJ11469_vs_S-ischiensis_contig8) or (predicted_P_lacustris_contig1490_3312_1_vs_S-ischiensis_contig8) or (predicted_H_canaliculatus_M_contigs2964_1_1_vs_S-ischiensis_contig8)

900. RXN-19391
   amphetamine + dioxygen + NADPH → N-(1-phenylpropan-2-yl)hydroxylamine + H2O + NADP+  (cytosol)
   Genes: (S_ischiensis_contig73_18633_1) or (S_ischiensis_contig74_18768_1) or (S_ischiensis_contig23_7204_1) or (S_ischiensis_contig13_2867_1) or (S_ischiensis_contig37_11277_1 and S_ischiensis_contig37_11278_1) or (S_ischiensis_contig74_18763_1) or (S_ischiensis_contig73_18633_1 and S_ischiensis_contig73_18635_1 and S_ischiensis_contig73_18634_1) or (S_ischiensis_contig73_18634_1) or (S_ischiensis_contig39_11698_1) or (S_ischiensis_contig73_18635_1) or (S_ischiensis_contig23_7204_1 and S_ischiensis_contig39_11698_1) or (S_ischiensis_contig13_3157_1)

901. RXN-19392
   N-(1-phenylpropan-2-yl)hydroxylamine + dioxygen + NADPH + H+ → (E)-N-(1-phenylpropan-2-ylidene)hydroxylamine + 2 H2O + NADP+  (cytosol)
   Genes: (S_ischiensis_contig74_18768_1) or (S_ischiensis_contig23_7204_1) or (S_ischiensis_contig73_18633_1) or (S_ischiensis_contig39_11698_1) or (S_ischiensis_contig73_18635_1) or (S_ischiensis_contig23_7204_1 and S_ischiensis_contig39_11698_1) or (S_ischiensis_contig73_18633_1 and S_ischiensis_contig73_18635_1 and S_ischiensis_contig73_18634_1) or (S_ischiensis_contig74_18763_1) or (S_ischiensis_contig13_2867_1) or (S_ischiensis_contig37_11277_1 and S_ischiensis_contig37_11278_1) or (S_ischiensis_contig73_18634_1) or (S_ischiensis_contig13_3157_1)

902. RXN-19393
   methamphetamine + dioxygen + NADPH → N-methyl-N-[(2S)-1-phenylpropan-2-yl]hydroxylamine + H2O + NADP+  (cytosol)
   Genes: (S_ischiensis_contig23_7204_1 and S_ischiensis_contig39_11698_1) or (S_ischiensis_contig73_18635_1) or (S_ischiensis_contig74_18768_1) or (S_ischiensis_contig23_7204_1) or (S_ischiensis_contig73_18633_1) or (S_ischiensis_contig73_18633_1 and S_ischiensis_contig73_18635_1 and S_ischiensis_contig73_18634_1) or (S_ischiensis_contig74_18763_1) or (S_ischiensis_contig13_2867_1) or (S_ischiensis_contig37_11277_1 and S_ischiensis_contig37_11278_1) or (S_ischiensis_contig73_18634_1) or (S_ischiensis_contig39_11698_1) or (S_ischiensis_contig13_3157_1)

903. RXN-19394
   N-methyl-N-[(2S)-1-phenylpropan-2-yl]hydroxylamine + dioxygen + NADPH + H+ → (Z)-methyl(oxido)(1-phenylpropan-2-ylidene)azanium + 2 H2O + NADP+  (cytosol)
   Genes: (S_ischiensis_contig73_18633_1) or (S_ischiensis_contig74_18763_1) or (S_ischiensis_contig13_2867_1) or (S_ischiensis_contig74_18768_1) or (S_ischiensis_contig23_7204_1) or (S_ischiensis_contig37_11277_1 and S_ischiensis_contig37_11278_1) or (S_ischiensis_contig73_18633_1 and S_ischiensis_contig73_18635_1 and S_ischiensis_contig73_18634_1) or (S_ischiensis_contig73_18634_1) or (S_ischiensis_contig39_11698_1) or (S_ischiensis_contig73_18635_1) or (S_ischiensis_contig23_7204_1 and S_ischiensis_contig39_11698_1) or (S_ischiensis_contig13_3157_1)

904. holo-[acyl-carrier-protein] synthase (RXN-19477)
   an apo [peptidyl-carrier protein] + CoA → adenosine 3',5'-bisphosphate + a holo [peptidyl-carrier protein] + H+  (cytosol)
   Genes: (S_ischiensis_contig15_3586_1) or (S_ischiensis_contig48_13836_1) or (S_ischiensis_contig121_2804_1)

905. RXN-19504
   cyclic ADP-ribose + H2O → 1-(5-phospho-β-D-ribosyl)-AMP + 3 H+  (cytosol)
   Genes: S_ischiensis_contig37_11366_1

906. RXN-19547
   felinine + H2O → 3-methyl-3-sulfanylbutan-1-ol + pyruvate + ammonium  (cytosol)
   Genes: (S_ischiensis_contig60_16877_1) or (S_ischiensis_contig3_9198_1) or (S_ischiensis_contig50_14682_1) or (S_ischiensis_contig6_16634_1) or (S_ischiensis_contig2_5215_1) or (S_ischiensis_contig1_792_1)

907. RXN-19550
   S-(1-hydroxyhexan-3-yl)-L-cysteine + H2O → 3-sulfanylhexan-1-ol + pyruvate + ammonium  (cytosol)
   Genes: (S_ischiensis_contig3_9198_1) or (S_ischiensis_contig50_14682_1) or (S_ischiensis_contig6_16634_1) or (S_ischiensis_contig2_5215_1) or (S_ischiensis_contig60_16877_1) or (S_ischiensis_contig1_792_1)

908. RXN-19552
   S-(4-hydroxy-3-methylbutan-2-yl)-L-cysteine + H2O → 2-methyl-3-sulfanylbutan-1-ol + pyruvate + ammonium  (cytosol)
   Genes: (S_ischiensis_contig3_9198_1) or (S_ischiensis_contig50_14682_1) or (S_ischiensis_contig6_16634_1) or (S_ischiensis_contig2_5215_1) or (S_ischiensis_contig60_16877_1) or (S_ischiensis_contig1_792_1)

909. RXN-19554
   S-(5-hydroxypentan-3-yl)-L-cysteine + H2O → 3-sulfanylpentan-1-ol + pyruvate + ammonium  (cytosol)
   Genes: (S_ischiensis_contig3_9198_1) or (S_ischiensis_contig50_14682_1) or (S_ischiensis_contig6_16634_1) or (S_ischiensis_contig2_5215_1) or (S_ischiensis_contig60_16877_1) or (S_ischiensis_contig1_792_1)

910. RXN-19556
   S-(4-hydroxy-2-methylpentan-2-yl)-L-cysteine + H2O → 4-methyl-4-sulfanylpentan-2-ol + ammonium + pyruvate  (cytosol)
   Genes: (S_ischiensis_contig50_14682_1) or (S_ischiensis_contig3_9198_1) or (S_ischiensis_contig6_16634_1) or (S_ischiensis_contig2_5215_1) or (S_ischiensis_contig60_16877_1) or (S_ischiensis_contig1_792_1)

911. RXN-19558
   S-(4-oxo-2-methylpentan-2-yl)-L-cysteine + H2O → pyruvate + ammonium + 4-methyl-4-sulfanylpentan-2-one  (cytosol)
   Genes: (S_ischiensis_contig50_14682_1) or (S_ischiensis_contig3_9198_1) or (S_ischiensis_contig60_16877_1) or (S_ischiensis_contig6_16634_1) or (S_ischiensis_contig2_5215_1) or (S_ischiensis_contig1_792_1)

912. RXN-19560
   S-benzyl-L-cysteine + H2O → benzyl thiol + pyruvate + ammonium  (cytosol)
   Genes: (S_ischiensis_contig3_9198_1) or (S_ischiensis_contig50_14682_1) or (S_ischiensis_contig6_16634_1) or (S_ischiensis_contig2_5215_1) or (S_ischiensis_contig60_16877_1) or (S_ischiensis_contig1_792_1)

913. RXN-19562
   S-ethyl-L-cysteine + H2O → ethanethiol + pyruvate + ammonium  (cytosol)
   Genes: (S_ischiensis_contig6_16634_1) or (S_ischiensis_contig3_9198_1) or (S_ischiensis_contig50_14682_1) or (S_ischiensis_contig60_16877_1) or (S_ischiensis_contig2_5215_1) or (S_ischiensis_contig1_792_1)

914. RXN-19583
   S-fenclorimyl-L-cysteine + H2O → 6-chloro-2-phenyl-4-sulfanylpyrimidine + pyruvate + ammonium  (cytosol)
   Genes: (S_ischiensis_contig3_9198_1) or (S_ischiensis_contig50_14682_1) or (S_ischiensis_contig6_16634_1) or (S_ischiensis_contig2_5215_1) or (S_ischiensis_contig60_16877_1) or (S_ischiensis_contig1_792_1)

915. RXN-19609
   2,2-dichloroacetate + H2O → glyoxylate + 2 chloride + 2 H+  (cytosol)
   Genes: (S_ischiensis_contig46_13542_1) or (S_ischiensis_contig15_3730_1) or (S_ischiensis_contig7_18380_1) or (S_ischiensis_contig14_3454_1) or (S_ischiensis_contig25_7700_1) or (S_ischiensis_contig6_16534_1) or (S_ischiensis_contig55_15389_1) or (S_ischiensis_contig76_18976_1) or (S_ischiensis_contig18_4830_1) or (S_ischiensis_contig76_18920_1) or (S_ischiensis_contig7_18068_1) or (S_ischiensis_contig76_18921_1) or (S_ischiensis_contig55_15390_1) or (S_ischiensis_contig8_19786_1) or (S_ischiensis_contig72_18589_1) or (S_ischiensis_contig3_9617_1) or (S_ischiensis_contig17_4255_1) or (S_ischiensis_contig9_20645_1) or (S_ischiensis_contig31_10034_1) or (S_ischiensis_contig5_14406_1 and S_ischiensis_contig17_4324_1 and S_ischiensis_contig25_7776_1 and S_ischiensis_contig10_1665_1) or (S_ischiensis_contig3_9433_1 and S_ischiensis_contig53_15082_1 and S_ischiensis_contig1_527_1) or (S_ischiensis_contig76_18981_1) or (S_ischiensis_contig10_1451_1) or (S_ischiensis_contig81_19866_1) or (S_ischiensis_contig72_18565_1) or (S_ischiensis_contig1_325_1) or (S_ischiensis_contig44_13099_1) or (S_ischiensis_contig19_5030_1) or (S_ischiensis_contig15_3840_1 and S_ischiensis_contig29_8857_1) or (S_ischiensis_contig9_20545_1 and S_ischiensis_contig36_11053_1) or (S_ischiensis_contig30_9642_1) or (S_ischiensis_contig55_15390_1 and S_ischiensis_contig3_9433_1 and S_ischiensis_contig1_527_1 and S_ischiensis_contig53_15082_1 and S_ischiensis_contig55_15389_1)

916. RXN-19641
   tryptamine + secologanate → (3αS,21S)-strictosidinate + H2O  (cytosol)
   Genes: S_ischiensis_contig42_12784_1

917. D-aminoacyl-tRNA deacylase (RXN-19726)
   a glycyl-[tRNAAla] + H2O → glycine + a tRNAAla + H+  (cytosol)
   Genes: (S_ischiensis_contig3_9584_1) or (S_ischiensis_contig24_7549_1)

918. D-aminoacyl-tRNA deacylase (RXN-19727)
   a D-tyrosyl-[tRNATyr] + H2O → D-tyrosine + a tRNATyr + H+  (cytosol)
   Genes: (S_ischiensis_contig24_7549_1) or (S_ischiensis_contig3_9584_1)

919. D-aminoacyl-tRNA deacylase (RXN-19728)
   a D-aspartyl-[tRNAasp] + H2O → D-aspartate + tRNAasp + H+  (cytosol)
   Genes: (S_ischiensis_contig24_7549_1) or (S_ischiensis_contig3_9584_1)

920. D-aminoacyl-tRNA deacylase (RXN-19729)
   a D-tryptophanyl-[tRNATrp] + H2O → H+ + D-tryptophan + a tRNATrp  (cytosol)
   Genes: (S_ischiensis_contig24_7549_1) or (S_ischiensis_contig3_9584_1)

921. D-tryptophan:oxygen 2,3-oxidoreductase (decyclizing) (RXN-8664)
   D-tryptophan + dioxygen → N-formyl-D-kynurenine  (cytosol)
   Genes: S_ischiensis_contig111_2428_1

922. malate dehydrogenase (decarboxylating) (NAD+) (RXN-19748)
   (S)-malate + NAD+ → pyruvate + CO2 + NADH  (cytosol)
   Genes: (S_ischiensis_contig2_5588_1) or (S_ischiensis_contig13_3106_1)

923. RXN-19758
   an α(1,5)-L-arabinan with α(1,2) and α(1,3) branching + H2O → an α(1,5)-L-arabinan with α(1,3) branching + α-L-arabinofuranose  (cytosol)
   Genes: S_ischiensis_contig6_16214_1

924. RXN-19757
   an α(1,5)-L-arabinan with α(1,3) branching + H2O → an α(1,5)-L-arabinan + α-L-arabinofuranose  (cytosol)
   Genes: S_ischiensis_contig6_16214_1

925. alpha-L-arabinan arabinofuranohydrolase (3.2.1.55-RXN)
   an α(1,5)-L-arabinan + H2O → α-L-arabinofuranose + an α(1,5)-L-arabinan  (cytosol)
   Genes: S_ischiensis_contig6_16214_1

926. RXN-19765
   p-nitrophenyl-β-D-galactoside + H2O → 4-nitrophenol + Galactose + H+  (cytosol)
   Genes: (S_ischiensis_contig23_7224_1) or (S_ischiensis_contig3_8990_1) or (S_ischiensis_contig25_7882_1) or (S_ischiensis_contig49_13973_1) or (S_ischiensis_contig23_7221_1) or (S_ischiensis_contig25_7883_1 and S_ischiensis_contig25_7882_1) or (S_ischiensis_contig23_7222_1) or (S_ischiensis_contig25_7882_1 and S_ischiensis_contig23_7224_1 and S_ischiensis_contig23_7223_1 and S_ischiensis_contig25_7883_1 and S_ischiensis_contig23_7222_1 and S_ischiensis_contig23_7221_1) or (S_ischiensis_contig1_572_1) or (S_ischiensis_contig13_2860_1)

927. RXN-19769
   p-nitrophenyl-α-L-arabinofuranoside + H2O → 4-nitrophenol + α-L-arabinofuranose + H+  (cytosol)
   Genes: S_ischiensis_contig6_16214_1

928. ATP:sedoheptulose 7-phosphate (RXN-19915)
   ATP + D-sedoheptulose → ADP + D-sedoheptulose 1-phosphate + H+  (cytosol)
   Genes: (S_ischiensis_contig55_15441_1) or (S_ischiensis_contig1_636_1) or (S_ischiensis_contig82_19930_1) or (S_ischiensis_contig2_5431_1)

929. RXN-19921
   2''-O-acetyl-ADP-ribose ⇌ 3''-O-acetyl-ADP-ribose  (cytosol)

930. vitamin-K-epoxide reductase (warfarin-insensitive) (RXN-19923)
   L-dithiothreitol + vitamin K 2,3-epoxide → oxidized dithiothreitol + 2-hydroxy-2-methyl-3-phytyl-2,3-dihydronaphthoquinone  (cytosol)
   Genes: S_ischiensis_contig46_13505_1

931. RXN-19940
   a [peptide] with a C-terminal L-lysine + H2O → a peptide + L-lysine  (cytosol)
   Genes: (S_ischiensis_contig84_20063_1) or (S_ischiensis_contig7_18304_1) or (S_ischiensis_contig56_15668_1) or (S_ischiensis_contig15_3902_1) or (S_ischiensis_contig56_15672_1) or (S_ischiensis_contig11_2084_1 and S_ischiensis_contig11_2083_1) or (S_ischiensis_contig56_15673_1) or (S_ischiensis_contig22_6755_1) or (S_ischiensis_contig81_19868_1) or (S_ischiensis_contig22_6755_1 and S_ischiensis_contig84_20063_1) or (S_ischiensis_contig56_15669_1)

932. RXN-19995
   2 geranylgeranyl diphosphate + a protein that ends with an XXCC sequence → 2 diphosphate + a geranylgeranylated protein that ends with a XXCC sequence  (cytosol)
   Genes: (S_ischiensis_contig21_6346_1) or (S_ischiensis_contig10_1439_1) or (S_ischiensis_contig3_9474_1)

933. RXN-19996
   2 geranylgeranyl diphosphate + a protein that ends with an XCXC sequence → a geranylgeranylated protein that ends with a XCXC sequence + 2 diphosphate  (cytosol)
   Genes: (S_ischiensis_contig21_6346_1) or (S_ischiensis_contig10_1439_1) or (S_ischiensis_contig3_9474_1)

934. RXN-19997
   2 geranylgeranyl diphosphate + a protein that ends with an CCXX sequence → a geranylgeranylated protein that ends with a CCXX sequence + 2 diphosphate  (cytosol)
   Genes: (S_ischiensis_contig21_6346_1) or (S_ischiensis_contig10_1439_1) or (S_ischiensis_contig3_9474_1)

935. RXN-20069
   succinamate + H2O → succinate + ammonium  (cytosol)
   Genes: (S_ischiensis_contig27_8372_1) or (S_ischiensis_contig1_216_1) or (S_ischiensis_contig7_18019_1) or (S_ischiensis_contig15_3778_1) or (S_ischiensis_contig7_18019_1 and S_ischiensis_contig7_18018_1) or (S_ischiensis_contig27_8371_1 and S_ischiensis_contig27_8373_1) or (S_ischiensis_contig27_8373_1) or (S_ischiensis_contig27_8371_1)

936. RXN-20148
   2 superoxide [extracellular] + a ubiquinone [cytosol] + 2 H+ [cytosol] → 2 dioxygen [extracellular] + a ubiquinol [cytosol]
   Genes: (S_ischiensis_contig41_12608_1) or (S_ischiensis_contig24_7375_1) or (S_ischiensis_contig15_3585_1)

937. RXN-20153
   a 3-oxoacyl-CoA + CoA → an acyl-CoA + acetyl-CoA  (cytosol)
   Genes: (S_ischiensis_contig14_3169_1) or (S_ischiensis_contig19_4966_1) or (S_ischiensis_contig23_7149_1) or (S_ischiensis_contig54_15215_1) or (S_ischiensis_contig20_6170_1) or (S_ischiensis_contig3_9077_1)

938. 2-acylglycerol-3-phosphate O-acyltransferase (2-ACYL2.3.1.15-RXN)
   an acyl-CoA + a 1-lysophosphatidate → a phosphatidate + CoA  (cytosol)
   Genes: S_ischiensis_contig49_14049_1

939. 2-acylglycerol O-acyltransferase (2-ACYLGLYCEROL-O-ACYLTRANSFERASE-RXN)
   an acyl-CoA + a 2-acylglycerol → a 1,2-diglyceride + CoA  (cytosol)
   Genes: (S_ischiensis_contig29_8670_1) or (S_ischiensis_contig15_3809_1) or (S_ischiensis_contig101_1724_1) or (S_ischiensis_contig9_20525_1) or (S_ischiensis_contig8_19241_1) or (S_ischiensis_contig75_18850_1) or (S_ischiensis_contig22_6723_1) or (S_ischiensis_contig9_20421_1) or (S_ischiensis_contig24_7332_1 and S_ischiensis_contig24_7331_1)

940. 1-alkylglycerophosphocholine O-acyltransferase (2.3.1.63-RXN)
   an acyl-CoA + a 1-alkyl-2-lyso-sn-glycero-3-phosphocholine ⇌ a plasmanylcholine + CoA  (cytosol)
   Genes: S_ischiensis_contig30_9679_1

941. 1-alkenylglycerophosphocholine O-acyltransferase (PLASMALOGEN-SYNTHASE-RXN)
   a 1-(1-alkenyl)-sn-glycero-3-phosphocholine + an acyl-CoA → a plasmenylcholine + CoA  (cytosol)
   Genes: (S_ischiensis_contig15_3713_1) or (S_ischiensis_contig30_9679_1)

942. phospholipase C (RXN-17750)
   a plasmenylcholine + H2O → phosphocholine + a 2-acyl-1-Z-alk-1-enyl-sn-glycerol + H+  (cytosol)
   Genes: S_ischiensis_contig6_16631_1

943. acyl-CoA:retinol O-acyltransferase (RETINOL-O-FATTY-ACYLTRANSFERASE-RXN)
   all-trans-retinol + an acyl-CoA ⇌ an all-trans-retinyl ester + CoA  (cytosol)
   Genes: (S_ischiensis_contig22_6723_1) or (S_ischiensis_contig9_20525_1)

944. RXN-19427
   2-oleoylglycerol + an acyl-CoA → a 1-acyl,2-oleoyl-sn-glycerol + CoA  (cytosol)
   Genes: (S_ischiensis_contig29_8670_1) or (S_ischiensis_contig101_1724_1) or (S_ischiensis_contig15_3809_1) or (S_ischiensis_contig22_6723_1) or (S_ischiensis_contig8_19241_1) or (S_ischiensis_contig75_18850_1) or (S_ischiensis_contig24_7332_1 and S_ischiensis_contig24_7331_1) or (S_ischiensis_contig9_20421_1) or (S_ischiensis_contig9_20525_1)

945. RXN-20352
   an acyl-CoA + sphingosine → a sphingosine ceramide + CoA + H+  (cytosol)
   Genes: S_ischiensis_contig34_10757_1

946. RXN-20403
   an acyl-CoA + a sphinga-4,8-dienine → a (4E)-4-sphinga-4,8-dienine ceramide + CoA + H+  (cytosol)
   Genes: S_ischiensis_contig34_10757_1

947. RXN-20404
   an acyl-CoA + (4E,8Z)-sphinga-4,8-dienine → a (4E,8Z)-4-sphinga-4,8-dienine ceramide + CoA + H+  (cytosol)
   Genes: S_ischiensis_contig34_10757_1

948. RXN-20405
   an acyl-CoA + (4E,8E)-sphinga-4,8-dienine → a (4E,8E)-sphinga-4,8-dienine ceramide + CoA + H+  (cytosol)
   Genes: S_ischiensis_contig34_10757_1

949. acyl-CoA:sphingosine N-acyltransferase (SPHINGOSINE-N-ACYLTRANSFERASE-RXN)
   an acyl-CoA + a sphingoid base → a ceramide + CoA + H+  (cytosol)
   Genes: S_ischiensis_contig34_10757_1

950. arylsulfatase (RXN-20165)
   4-nitrocatecholsulfate + H2O → 4-nitrocatechol + sulfate + H+  (cytosol)
   Genes: (S_ischiensis_contig52_14999_1 and S_ischiensis_contig52_15002_1 and S_ischiensis_contig13_2917_1) or (S_ischiensis_contig23_7042_1) or (S_ischiensis_contig52_15003_1 and S_ischiensis_contig52_14996_1 and S_ischiensis_contig13_2916_1) or (S_ischiensis_contig35_10796_1)

951. RXN-20368
   myristoyl-CoA + sphinganine → N-(myristoyl)-sphinganine + CoA + H+  (cytosol)
   Genes: S_ischiensis_contig34_10757_1

952. RXN-20459
   S-adenosyl-L-methionine ⇌ (R)-S-adenosyl-L-methionine  (cytosol)

953. RXN-20505
   a 3-dehydrosphinganine + NADPH + H+ → a sphinganine + NADP+  (cytosol)
   Genes: (S_ischiensis_contig8_19696_1) or (S_ischiensis_contig1_6_1) or (S_ischiensis_contig1_77_1 and S_ischiensis_contig30_9761_1)

954. RXN-20515
   an N-stearoyl-phosphatidylethanolamine + H2O → stearoyl ethanolamide + a phosphatidate + H+  (cytosol)
   Genes: S_ischiensis_contig19_5039_1

955. RXN-20517
   an N-oleoyl-phosphatidylethanolamine + H2O → H+ + oleoyl ethanolamide + a phosphatidate  (cytosol)
   Genes: S_ischiensis_contig19_5039_1

956. RXN-20518
   an N-linoleoyl-phosphatidylethanolamine + H2O → linoleoyl ethanolamide + a phosphatidate + H+  (cytosol)
   Genes: S_ischiensis_contig19_5039_1

957. diacylglycerol cholinephosphotransferase (RXN-20533)
   an 1-acyl-2-arachidonoyl-sn-glycerol + CDP-choline → a 1-acyl-2-arachidonoyl-phosphatidylcholine + CMP + H+  (cytosol)
   Genes: (S_ischiensis_contig65_17321_1 and S_ischiensis_contig2_5796_1) or (S_ischiensis_contig2_5423_1 and S_ischiensis_contig2_5422_1) or (S_ischiensis_contig65_17321_1) or (S_ischiensis_contig2_5796_1) or (S_ischiensis_contig46_13395_1)

958. N-acylphosphatidylethanolamine-specific phospholipase D (RXN-20531)
   a 1-acyl-2-arachidonoyl-phosphatidylcholine + H2O → a 1-acyl-2-arachidonoyl-sn-glycerol 3-phosphate + choline + H+  (cytosol)
   Genes: S_ischiensis_contig19_5039_1

959. RXN-20524
   CTP + a 1-acyl-2-arachidonoyl-sn-glycerol 3-phosphate + H+ → a CDP-1-acyl-2-arachidonoyl-glycerol + diphosphate  (cytosol)
   Genes: (S_ischiensis_contig18_4915_1) or (S_ischiensis_contig65_17321_1) or (S_ischiensis_contig2_5796_1) or (S_ischiensis_contig121_2801_1) or (S_ischiensis_contig35_10955_1) or (S_ischiensis_contig65_17321_1 and S_ischiensis_contig2_5796_1)

960. RXN-20538
   1-stearoyl-2-arachidonoyl-sn-glycero-3-phospho-1D-myo-inositol 4,5-biphosphate + H2O → 1-stearoyl-2-arachidonoyl-sn-glycerol + D-myo-inositol (1,4,5)-trisphosphate + H+  (cytosol)
   Genes: (S_ischiensis_contig94_21008_1) or (S_ischiensis_contig33_10386_1) or (S_ischiensis_contig1_707_1)

961. RXN-20550
   an N-(acyl)ethanolamine plasmalogen + H2O → a 2-acyl-1-Z-alk-1-enyl-sn-glycerol 3-phosphoate + an N-acylethanolamine + H+  (cytosol)
   Genes: S_ischiensis_contig19_5039_1

962. RXN-20557
   an sn-glycero-3-phospho-N-(acyl)ethanolamine + H2O → an N-acylethanolamine + sn-glycerol 3-phosphate + H+  (cytosol)
   Genes: (S_ischiensis_contig4_12233_1 and S_ischiensis_contig21_6244_1) or (S_ischiensis_contig55_15425_1) or (S_ischiensis_contig4_12233_1) or (S_ischiensis_contig21_6244_1) or (S_ischiensis_contig32_10137_1 and S_ischiensis_contig32_10138_1)

963. RXN-20559
   an N-acylphosphatidylethanolamine + H2O → an N-acyl-1-lysophosphatidylethanolamine + a fatty acid + H+  (cytosol)
   Genes: (S_ischiensis_contig18_4911_1) or (S_ischiensis_contig32_10101_1) or (S_ischiensis_contig28_8554_1) or (S_ischiensis_contig1_439_1) or (S_ischiensis_contig18_4909_1) or (S_ischiensis_contig22_6614_1)

964. RXN-20617
   3 S-adenosyl-L-methionine + a [histone H3]-L-lysine-9 → 3 S-adenosyl-L-homocysteine + a [histone H3] N6,N6,N6-trimethyl-L-lysine-9 + 3 H+  (cytosol)
   Genes: (S_ischiensis_contig9_20785_1) or (S_ischiensis_contig42_12788_1) or (S_ischiensis_contig56_15488_1) or (S_ischiensis_contig73_18695_1) or (S_ischiensis_contig50_14683_1) or (S_ischiensis_contig21_6396_1) or (S_ischiensis_contig38_11557_1) or (S_ischiensis_contig13_2958_1 and S_ischiensis_contig62_17092_1 and S_ischiensis_contig13_2964_1) or (S_ischiensis_contig76_18976_1) or (S_ischiensis_contig83_19970_1) or (S_ischiensis_contig9_20786_1) or (S_ischiensis_contig21_6395_1 and S_ischiensis_contig21_6392_1 and S_ischiensis_contig21_6390_1 and S_ischiensis_contig21_6393_1) or (S_ischiensis_contig4_12160_1) or (S_ischiensis_contig11_2030_1) or (S_ischiensis_contig67_17547_1) or (S_ischiensis_contig50_14646_1) or (S_ischiensis_contig9_20770_1) or (S_ischiensis_contig38_11455_1) or (S_ischiensis_contig101_1710_1 and S_ischiensis_contig101_1715_1) or (S_ischiensis_contig64_17254_1) or (S_ischiensis_contig56_15592_1) or (S_ischiensis_contig3_9006_1) or (S_ischiensis_contig11_2030_1 and S_ischiensis_contig11_2031_1) or (S_ischiensis_contig21_6391_1) or (S_ischiensis_contig11_2024_1 and S_ischiensis_contig11_2023_1 and S_ischiensis_contig11_2029_1 and S_ischiensis_contig11_2028_1 and S_ischiensis_contig11_2026_1 and S_ischiensis_contig11_2025_1) or (S_ischiensis_contig79_19184_1) or (S_ischiensis_contig96_21085_1) or (S_ischiensis_contig64_17259_1 and S_ischiensis_contig42_12665_1 and S_ischiensis_contig64_17258_1 and S_ischiensis_contig49_13912_1) or (S_ischiensis_contig9_20786_1 and S_ischiensis_contig18_4882_1) or (S_ischiensis_contig9_20785_1 and S_ischiensis_contig18_4884_1 and S_ischiensis_contig73_18695_1) or (S_ischiensis_contig55_15327_1) or (S_ischiensis_contig38_11664_1) or (S_ischiensis_contig15_3499_1) or (S_ischiensis_contig42_12664_1) or (S_ischiensis_contig24_7621_1) or (S_ischiensis_contig11_2029_1) or (S_ischiensis_contig101_1715_1) or (S_ischiensis_contig11_2186_1) or (S_ischiensis_contig18_4882_1) or (S_ischiensis_contig3_9515_1) or (S_ischiensis_contig21_6422_1) or (S_ischiensis_contig11_2024_1) or (S_ischiensis_contig79_19194_1) or (S_ischiensis_contig6_16254_1) or (S_ischiensis_contig11_2022_1) or (S_ischiensis_contig10_1476_1) or (S_ischiensis_contig54_15239_1 and S_ischiensis_contig3_9017_1 and S_ischiensis_contig8_19255_1 and S_ischiensis_contig20_5969_1 and S_ischiensis_contig22_6821_1) or (S_ischiensis_contig23_7053_1) or (S_ischiensis_contig38_11663_1) or (S_ischiensis_contig64_17253_1) or (S_ischiensis_contig11_2028_1) or (S_ischiensis_contig64_17252_1) or (S_ischiensis_contig64_17251_1) or (S_ischiensis_contig64_17259_1) or (S_ischiensis_contig9_20787_1) or (S_ischiensis_contig10_1477_1 and S_ischiensis_contig18_4613_1) or (S_ischiensis_contig64_17260_1) or (S_ischiensis_contig70_18468_1 and S_ischiensis_contig70_18467_1) or (S_ischiensis_contig21_6393_1) or (S_ischiensis_contig21_6392_1) or (S_ischiensis_contig24_7623_1) or (S_ischiensis_contig49_13912_1) or (S_ischiensis_contig18_4884_1) or (S_ischiensis_contig38_11456_1) or (S_ischiensis_contig38_11651_1) or (S_ischiensis_contig50_14661_1) or (S_ischiensis_contig13_2958_1 and S_ischiensis_contig62_17092_1 and S_ischiensis_contig13_2963_1 and S_ischiensis_contig13_2964_1) or (S_ischiensis_contig101_1710_1) or (S_ischiensis_contig11_2189_1) or (S_ischiensis_contig42_12665_1) or (S_ischiensis_contig77_19009_1) or (S_ischiensis_contig21_6421_1) or (S_ischiensis_contig25_7904_1) or (S_ischiensis_contig1_242_1 and S_ischiensis_contig1_243_1) or (S_ischiensis_contig32_10228_1) or (S_ischiensis_contig64_17255_1) or (S_ischiensis_contig21_6395_1 and S_ischiensis_contig21_6392_1) or (S_ischiensis_contig64_17258_1) or (S_ischiensis_contig15_3885_1) or (S_ischiensis_contig9_20615_1 and S_ischiensis_contig54_15239_1 and S_ischiensis_contig3_9017_1 and S_ischiensis_contig8_19255_1 and S_ischiensis_contig20_5969_1 and S_ischiensis_contig22_6821_1 and S_ischiensis_contig1_69_1) or (S_ischiensis_contig36_11058_1) or (S_ischiensis_contig64_17250_1) or (S_ischiensis_contig11_2260_1) or (S_ischiensis_contig9_20784_1) or (S_ischiensis_contig64_17257_1) or (S_ischiensis_contig64_17256_1) or (S_ischiensis_contig23_7052_1) or (S_ischiensis_contig55_15414_1)

965. RXN-20618
   3 S-adenosyl-L-methionine + a [histone H3]-L-lysine-27 → a [histone H3] N6,N6,N6-trimethyl-L-lysine-27 + 3 H+ + 3 S-adenosyl-L-homocysteine  (cytosol)
   Genes: (S_ischiensis_contig9_20785_1) or (S_ischiensis_contig42_12788_1) or (S_ischiensis_contig73_18695_1) or (S_ischiensis_contig56_15488_1) or (S_ischiensis_contig50_14683_1) or (S_ischiensis_contig21_6396_1) or (S_ischiensis_contig38_11557_1) or (S_ischiensis_contig13_2958_1 and S_ischiensis_contig62_17092_1 and S_ischiensis_contig13_2964_1) or (S_ischiensis_contig76_18976_1) or (S_ischiensis_contig83_19970_1) or (S_ischiensis_contig9_20786_1) or (S_ischiensis_contig21_6395_1 and S_ischiensis_contig21_6392_1 and S_ischiensis_contig21_6390_1 and S_ischiensis_contig21_6393_1) or (S_ischiensis_contig4_12160_1) or (S_ischiensis_contig11_2030_1) or (S_ischiensis_contig67_17547_1) or (S_ischiensis_contig50_14646_1) or (S_ischiensis_contig9_20770_1) or (S_ischiensis_contig38_11455_1) or (S_ischiensis_contig101_1710_1 and S_ischiensis_contig101_1715_1) or (S_ischiensis_contig64_17254_1) or (S_ischiensis_contig56_15592_1) or (S_ischiensis_contig3_9006_1) or (S_ischiensis_contig11_2030_1 and S_ischiensis_contig11_2031_1) or (S_ischiensis_contig21_6391_1) or (S_ischiensis_contig11_2024_1 and S_ischiensis_contig11_2023_1 and S_ischiensis_contig11_2029_1 and S_ischiensis_contig11_2028_1 and S_ischiensis_contig11_2026_1 and S_ischiensis_contig11_2025_1) or (S_ischiensis_contig79_19184_1) or (S_ischiensis_contig96_21085_1) or (S_ischiensis_contig64_17259_1 and S_ischiensis_contig42_12665_1 and S_ischiensis_contig64_17258_1 and S_ischiensis_contig49_13912_1) or (S_ischiensis_contig9_20786_1 and S_ischiensis_contig18_4882_1) or (S_ischiensis_contig9_20785_1 and S_ischiensis_contig18_4884_1 and S_ischiensis_contig73_18695_1) or (S_ischiensis_contig55_15327_1) or (S_ischiensis_contig38_11664_1) or (S_ischiensis_contig15_3499_1) or (S_ischiensis_contig42_12664_1) or (S_ischiensis_contig24_7621_1) or (S_ischiensis_contig11_2029_1) or (S_ischiensis_contig101_1715_1) or (S_ischiensis_contig11_2186_1) or (S_ischiensis_contig18_4882_1) or (S_ischiensis_contig3_9515_1) or (S_ischiensis_contig21_6422_1) or (S_ischiensis_contig11_2024_1) or (S_ischiensis_contig79_19194_1) or (S_ischiensis_contig6_16254_1) or (S_ischiensis_contig11_2022_1) or (S_ischiensis_contig10_1476_1) or (S_ischiensis_contig54_15239_1 and S_ischiensis_contig3_9017_1 and S_ischiensis_contig8_19255_1 and S_ischiensis_contig20_5969_1 and S_ischiensis_contig22_6821_1) or (S_ischiensis_contig23_7053_1) or (S_ischiensis_contig38_11663_1) or (S_ischiensis_contig64_17253_1) or (S_ischiensis_contig11_2028_1) or (S_ischiensis_contig64_17252_1) or (S_ischiensis_contig64_17251_1) or (S_ischiensis_contig64_17259_1) or (S_ischiensis_contig9_20787_1) or (S_ischiensis_contig10_1477_1 and S_ischiensis_contig18_4613_1) or (S_ischiensis_contig64_17260_1) or (S_ischiensis_contig70_18468_1 and S_ischiensis_contig70_18467_1) or (S_ischiensis_contig21_6393_1) or (S_ischiensis_contig21_6392_1) or (S_ischiensis_contig24_7623_1) or (S_ischiensis_contig49_13912_1) or (S_ischiensis_contig18_4884_1) or (S_ischiensis_contig38_11456_1) or (S_ischiensis_contig38_11651_1) or (S_ischiensis_contig50_14661_1) or (S_ischiensis_contig13_2958_1 and S_ischiensis_contig62_17092_1 and S_ischiensis_contig13_2963_1 and S_ischiensis_contig13_2964_1) or (S_ischiensis_contig101_1710_1) or (S_ischiensis_contig11_2189_1) or (S_ischiensis_contig42_12665_1) or (S_ischiensis_contig77_19009_1) or (S_ischiensis_contig21_6421_1) or (S_ischiensis_contig25_7904_1) or (S_ischiensis_contig1_242_1 and S_ischiensis_contig1_243_1) or (S_ischiensis_contig32_10228_1) or (S_ischiensis_contig64_17255_1) or (S_ischiensis_contig21_6395_1 and S_ischiensis_contig21_6392_1) or (S_ischiensis_contig15_3885_1) or (S_ischiensis_contig64_17258_1) or (S_ischiensis_contig9_20615_1 and S_ischiensis_contig54_15239_1 and S_ischiensis_contig3_9017_1 and S_ischiensis_contig8_19255_1 and S_ischiensis_contig20_5969_1 and S_ischiensis_contig22_6821_1 and S_ischiensis_contig1_69_1) or (S_ischiensis_contig36_11058_1) or (S_ischiensis_contig64_17250_1) or (S_ischiensis_contig11_2260_1) or (S_ischiensis_contig9_20784_1) or (S_ischiensis_contig64_17257_1) or (S_ischiensis_contig64_17256_1) or (S_ischiensis_contig23_7052_1) or (S_ischiensis_contig55_15414_1)

966. RXN-20620
   3 S-adenosyl-L-methionine + a [histone H3]-L-lysine-79 → 3 S-adenosyl-L-homocysteine + a [histone H3] N6,N6,N6-trimethyl-L-lysine-79 + 3 H+  (cytosol)
   Genes: (S_ischiensis_contig9_20785_1) or (S_ischiensis_contig42_12788_1) or (S_ischiensis_contig73_18695_1) or (S_ischiensis_contig56_15488_1) or (S_ischiensis_contig50_14683_1) or (S_ischiensis_contig21_6396_1) or (S_ischiensis_contig38_11557_1) or (S_ischiensis_contig13_2958_1 and S_ischiensis_contig62_17092_1 and S_ischiensis_contig13_2964_1) or (S_ischiensis_contig76_18976_1) or (S_ischiensis_contig83_19970_1) or (S_ischiensis_contig9_20786_1) or (S_ischiensis_contig21_6395_1 and S_ischiensis_contig21_6392_1 and S_ischiensis_contig21_6390_1 and S_ischiensis_contig21_6393_1) or (S_ischiensis_contig4_12160_1) or (S_ischiensis_contig11_2030_1) or (S_ischiensis_contig67_17547_1) or (S_ischiensis_contig50_14646_1) or (S_ischiensis_contig9_20770_1) or (S_ischiensis_contig38_11455_1) or (S_ischiensis_contig101_1710_1 and S_ischiensis_contig101_1715_1) or (S_ischiensis_contig64_17254_1) or (S_ischiensis_contig56_15592_1) or (S_ischiensis_contig3_9006_1) or (S_ischiensis_contig11_2030_1 and S_ischiensis_contig11_2031_1) or (S_ischiensis_contig21_6391_1) or (S_ischiensis_contig11_2024_1 and S_ischiensis_contig11_2023_1 and S_ischiensis_contig11_2029_1 and S_ischiensis_contig11_2028_1 and S_ischiensis_contig11_2026_1 and S_ischiensis_contig11_2025_1) or (S_ischiensis_contig79_19184_1) or (S_ischiensis_contig96_21085_1) or (S_ischiensis_contig64_17259_1 and S_ischiensis_contig42_12665_1 and S_ischiensis_contig64_17258_1 and S_ischiensis_contig49_13912_1) or (S_ischiensis_contig9_20786_1 and S_ischiensis_contig18_4882_1) or (S_ischiensis_contig9_20785_1 and S_ischiensis_contig18_4884_1 and S_ischiensis_contig73_18695_1) or (S_ischiensis_contig55_15327_1) or (S_ischiensis_contig38_11664_1) or (S_ischiensis_contig15_3499_1) or (S_ischiensis_contig42_12664_1) or (S_ischiensis_contig24_7621_1) or (S_ischiensis_contig11_2029_1) or (S_ischiensis_contig101_1715_1) or (S_ischiensis_contig11_2186_1) or (S_ischiensis_contig18_4882_1) or (S_ischiensis_contig3_9515_1) or (S_ischiensis_contig21_6422_1) or (S_ischiensis_contig11_2024_1) or (S_ischiensis_contig79_19194_1) or (S_ischiensis_contig54_15239_1 and S_ischiensis_contig3_9017_1 and S_ischiensis_contig8_19255_1 and S_ischiensis_contig20_5969_1 and S_ischiensis_contig22_6821_1) or (S_ischiensis_contig23_7053_1) or (S_ischiensis_contig38_11663_1) or (S_ischiensis_contig64_17253_1) or (S_ischiensis_contig11_2022_1) or (S_ischiensis_contig11_2028_1) or (S_ischiensis_contig64_17252_1) or (S_ischiensis_contig64_17251_1) or (S_ischiensis_contig64_17259_1) or (S_ischiensis_contig6_16254_1) or (S_ischiensis_contig10_1476_1) or (S_ischiensis_contig9_20787_1) or (S_ischiensis_contig10_1477_1 and S_ischiensis_contig18_4613_1) or (S_ischiensis_contig64_17260_1) or (S_ischiensis_contig70_18468_1 and S_ischiensis_contig70_18467_1) or (S_ischiensis_contig21_6393_1) or (S_ischiensis_contig21_6392_1) or (S_ischiensis_contig24_7623_1) or (S_ischiensis_contig49_13912_1) or (S_ischiensis_contig18_4884_1) or (S_ischiensis_contig38_11456_1) or (S_ischiensis_contig38_11651_1) or (S_ischiensis_contig50_14661_1) or (S_ischiensis_contig13_2958_1 and S_ischiensis_contig62_17092_1 and S_ischiensis_contig13_2963_1 and S_ischiensis_contig13_2964_1) or (S_ischiensis_contig101_1710_1) or (S_ischiensis_contig11_2189_1) or (S_ischiensis_contig42_12665_1) or (S_ischiensis_contig77_19009_1) or (S_ischiensis_contig21_6421_1) or (S_ischiensis_contig25_7904_1) or (S_ischiensis_contig1_242_1 and S_ischiensis_contig1_243_1) or (S_ischiensis_contig32_10228_1) or (S_ischiensis_contig64_17255_1) or (S_ischiensis_contig21_6395_1 and S_ischiensis_contig21_6392_1) or (S_ischiensis_contig15_3885_1) or (S_ischiensis_contig64_17258_1) or (S_ischiensis_contig9_20615_1 and S_ischiensis_contig54_15239_1 and S_ischiensis_contig3_9017_1 and S_ischiensis_contig8_19255_1 and S_ischiensis_contig20_5969_1 and S_ischiensis_contig22_6821_1 and S_ischiensis_contig1_69_1) or (S_ischiensis_contig36_11058_1) or (S_ischiensis_contig64_17250_1) or (S_ischiensis_contig11_2260_1) or (S_ischiensis_contig9_20784_1) or (S_ischiensis_contig64_17257_1) or (S_ischiensis_contig64_17256_1) or (S_ischiensis_contig23_7052_1) or (S_ischiensis_contig55_15414_1)